Arginine biosynthesis - Candidatus Nitronauta litoralis
KEGG pathway nli00220
Organism: Candidatus Nitronauta litoralis (Prokaryotes > Bacteria > Nitrospinota > Nitronauta)
Projected from a reference pathway through KEGG orthologs, so not all of it need apply to this organism.
Class: Metabolism > Amino acid metabolism

Ornithine-ammonia cycle (module M00978, complete in this genome):
1. Ammonia => L-Glutamine. ATP + L-Glutamate + Ammonia <=> ADP + Orthophosphate + L-Glutamine (R00253, EC 6.3.1.2). Catalysed by glutamine synthetase: glnA (G3M70_04270).
2. L-Glutamine => Carbamoyl phosphate. 2 ATP + L-Glutamine + HCO3- + H2O <=> 2 ADP + Orthophosphate + L-Glutamate + Carbamoyl phosphate (R00575, EC 6.3.5.5). Catalysed by carbamoyl-phosphate synthase large subunit: G3M70_06475, carB (G3M70_16185); carbamoyl-phosphate synthase small subunit: carA (G3M70_16175).
3. Carbamoyl phosphate => L-Citrulline. Carbamoyl phosphate + L-Ornithine <=> Orthophosphate + L-Citrulline (R01398, EC 2.1.3.3). Catalysed by ornithine carbamoyltransferase: argF (G3M70_07840).
4. L-Citrulline => N-(L-Arginino)succinate. ATP + L-Citrulline + L-Aspartate <=> AMP + Diphosphate + N-(L-Arginino)succinate (R01954, EC 6.3.4.5). Catalysed by argininosuccinate synthase: G3M70_14990.
5. N-(L-Arginino)succinate => L-Arginine. N-(L-Arginino)succinate <=> Fumarate + L-Arginine (R01086, EC 4.3.2.1). Catalysed by argininosuccinate lyase: argH (G3M70_05855).
6. L-Arginine => CO2 + Ammonia. L-Arginine + 2 H2O <=> L-Ornithine + CO2 + 2 Ammonia (R13308, EC 3.5.3.27). Catalysed by arginine dihydrolase: G3M70_07845.

Ornithine biosynthesis, glutamate => ornithine (module M00028, complete in this genome):
1. L-Glutamate => N-Acetyl-L-glutamate. Acetyl-CoA + L-Glutamate <=> CoA + N-Acetyl-L-glutamate (R00259, EC 2.3.1.1). Catalysed by amino-acid N-acetyltransferase: G3M70_05045; glutamate N-acetyltransferase / amino-acid N-acetyltransferase: argJ (G3M70_08340).
2. N-Acetyl-L-glutamate => N-Acetyl-L-glutamate 5-phosphate. ATP + N-Acetyl-L-glutamate <=> ADP + N-Acetyl-L-glutamate 5-phosphate (R02649, EC 2.7.2.8). Catalysed by acetylglutamate kinase: argB (G3M70_13775).
3. N-Acetyl-L-glutamate 5-phosphate => N-Acetyl-L-glutamate 5-semialdehyde. N-Acetyl-L-glutamate 5-semialdehyde + Orthophosphate + NADP+ <=> N-Acetyl-L-glutamate 5-phosphate + NADPH + H+ (R03443, EC 1.2.1.38). Catalysed by N-acetyl-gamma-glutamyl-phosphate reductase: G3M70_08335.
4. N-Acetyl-L-glutamate 5-semialdehyde => N-Acetylornithine. N-Acetylornithine + 2-Oxoglutarate <=> N-Acetyl-L-glutamate 5-semialdehyde + L-Glutamate (R02283, EC 2.6.1.11). Catalysed by acetylornithine/N-succinyldiaminopimelate aminotransferase: G3M70_00845.
5. N-Acetylornithine <=> L-Ornithine. N-Acetylornithine + L-Glutamate <=> L-Ornithine + N-Acetyl-L-glutamate (R02282, EC 2.3.1.35). Catalysed by glutamate N-acetyltransferase / amino-acid N-acetyltransferase: argJ.

Further reactions:
* L-Glutamate <=> Ammonia. L-Glutamate + NAD+ + H2O <=> 2-Oxoglutarate + Ammonia + NADH + H+ (R00243, EC 1.4.1.3). Catalysed by glutamate dehydrogenase (NAD(P)+): G3M70_06740, G3M70_09030, G3M70_16515.
* Ammonia <=> Carbamoyl phosphate. ATP + Ammonia + HCO3- <=> ADP + Carbamoyl phosphate + H2O (R00150, EC 2.7.2.2). Catalysed by carbamate kinase: G3M70_06780.
* L-Glutamate <=> Ammonia. L-Glutamate + NADP+ + H2O <=> 2-Oxoglutarate + Ammonia + NADPH + H+ (R00248, EC 1.4.1.3, 1.4.1.4). Catalysed by glutamate dehydrogenase (NAD(P)+): G3M70_06740, G3M70_09030, G3M70_16515; glutamate dehydrogenase (NADP+): gdhA (G3M70_10750).
* L-Glutamine => Ammonia. L-Glutamine + H2O <=> L-Glutamate + Ammonia (R00256, EC 3.5.1.2, 6.3.5.5). Catalysed by glutaminase: G3M70_15985; carbamoyl-phosphate synthase large subunit: G3M70_06475, carB; carbamoyl-phosphate synthase small subunit: carA; phosphoribosylformylglycinamidine synthase subunit PurQ / glutaminase: purQ (G3M70_08030).
* 2-Oxoglutarate => L-Glutamate. L-Aspartate + 2-Oxoglutarate <=> Oxaloacetate + L-Glutamate (R00355, EC 2.6.1.1). Catalysed by aspartate aminotransferase: G3M70_05455; aspartate aminotransferase: G3M70_08680.

Compounds on the reference map, across all species:
CO2; Ammonia; L-Glutamate; 2-Oxoglutarate; L-Aspartate; L-Arginine; L-Glutamine; L-Ornithine; Urea; Fumarate; Carbamoyl phosphate; L-Citrulline; N-Acetylornithine; N-Acetyl-L-glutamate; Urea-1-carboxylate; N-Acetyl-L-glutamate 5-semialdehyde; N-(L-Arginino)succinate; N-Acetyl-L-glutamate 5-phosphate; N-Acetyl-L-citrulline; LysW-L-glutamate; LysW-L-glutamyl 5-phosphate; LysW-L-glutamate 5-semialdehyde; LysW-L-ornithine

Modules complete in this genome:
* Ornithine biosynthesis, glutamate => ornithine (M00028)
* Arginine biosynthesis, ornithine => arginine (M00844)
* Ornithine-ammonia cycle (M00978)

Related pathways:
* Citrate cycle (TCA cycle); Pyrimidine metabolism; Alanine, aspartate and glutamate metabolism; Arginine and proline metabolism; D-Amino acid metabolism; Nitrogen metabolism
